L-proline degradation into L-glutamate in Neobacillus piezotolerans

Class: Amino-acid degradation. Proteins placed by automatic annotation (unreviewed entries).

Sub-pathway: L-glutamate from L-proline
Step 1 of 2: proline dehydrogenase (EC 1.5.5.2). Genes: DRW41_15395 (A0A3D8GNS2)
  L-proline + a quinone = (S)-1-pyrroline-5-carboxylate + a quinol + H(+) [RHEA:23784]
Step 2 of 2: L-glutamate gamma-semialdehyde dehydrogenase (EC 1.2.1.88). Genes: pruA (DRW41_11500, A0A3D8GRH6)
  L-glutamate 5-semialdehyde + NAD(+) + H2O = L-glutamate + NADH + 2 H(+) [RHEA:30235]
